Exopolysaccharide biosynthesis - Galendromus occidentalis (western predatory mite)
KEGG pathway goe00543
Organism: Galendromus occidentalis (western predatory mite) (Eukaryotes > Animals > other Arthropods > Chelicerates)
Projected from a reference pathway through KEGG orthologs, so not all of it need apply to this organism.
Class: Metabolism > Glycan biosynthesis and metabolism

Extracellular polysaccharides or exopolysaccharides (EPS) are diverse macromolecules synthesized by microorganisms and secreted into the surrounding environment. Major parts of biofilms for bacterial communities are formed by exopolysaccharides, such as colonic acid, alginate, Psl polysaccharide, poly-N-acetyl-glucosamine and vibrio polysaccharide. Other examples of EPSs include amylovoran and stewartan in plant-pathogenic bacteria, as well as industrially used xanthan.

Genes
- 100908909: LOW QUALITY PROTEIN: uncharacterized protein LOC100908909 [K00640; EC 2.3.1.30]
